EMBL GEMs Nitriliruptor alkaliphilus DSM 45188: Exchange and demand reactions
Organism: Nitriliruptor alkaliphilus DSM 45188
166 reactions.

Boundary reactions, extracellular space, both ways: D-Glucose; H2O; H+; 2 Hydroxymethyl phenol; 2-Phosphoglycolate; L-Leucine; 3-Methylbutanoic acid; L-alanine-D-glutamate-meso-2,6-diaminoheptanedioate; 4-Hydroxybenzaldehyde; L-Alanine; Chloride; Dextrin; L-Arabinose; L Arabinitol; Acetoacetate; Acetaldehyde; Acetate; Choline; Phosphate; Ammonium; L-Cysteine; D-Alanine; L-Glutamine; L-Threonine; L-Arginine; Allantoin; Cys-Gly; N-Acetyl-D-glucosamine(anhydrous)N-Acetylmuramic acid; Fe3+; Arbutin; L-Lysine; Ornithine; Arsenite; Arsenate; Potassium; L-Proline; Cellobiose; Methanol; Alpha Methyl D glucoside; Beta Methylglucoside; R R 2 3 Butanediol; Butanol; Butanesulfonate; Butanesulfonate; Butyrate (n-C4:0); Benzyl alcohol; Benzoate; Calcium; Cellulose (n=6 repeating units); Citrate; Magnesium; Mn2+; Co2+; Zinc; Succinate; Formate; Oxalate; CO2; Cytosine; Cu2+; Cu+; O2; L-Glutamate; Diacetyl; Decanoate (n-C10:0); D-Galacturonate; Octadecenoate (n-C18:1); Ethanolamine; Ethanesulfonate; Ethanesulfonate; Ethanol; H2; Fe2+; Enterochelin; D-Fructose; Sn-Glycero-3-phosphocholine; Sn-Glycero-3-phosphoethanolamine; Glycerophosphoserine; D-Galactose; Galactomannan(n=4 repeat units mannose, alpha-1,4 man); Galactomannan(n=6 repeat units mannose, alpha-1,4 man); Reduced glutathione; D-Gluconate; Glucomannan (n=4 repeat units, glc beta-1,4 man); Glucomannan (n=6 repeat units, glc beta-1,4 man); D-Glucuronate; Beta-1,3/1,4-glucan (Barley, n=6, Glc beta1->3,4 Glc); Beta-1,3/1,4-glucan (Barley, n=4, Glc beta1->3,4 Glc); Glycerol 3-phosphate; D-Glyceraldehyde; Glycine betaine; Glycerol; Guanine; Hydrogen sulfide; 3-hydroxycinnamic acid; Protoheme; Hexanesulfonate; L-Histidine; 4-Hydroxyphenylacetate; 3-(3-hydroxy-phenyl)propionate; Hydroquinone; Hypoxanthine; Taurine; Indole 3 acetaldehyde; L-Isoleucine; Isethionic acid; Isethionate; Lactose; L-Cysteate; Laminaribiose; Maltoheptaose; D-Mannose; Two linked disacharide pentapeptide murein units (uncrosslinked, middle of chain); Two disacharide linked murein units, pentapeptide crosslinked tetrapeptide (A2pm->D-ala) (middle of chain); Three disacharide linked murein units (pentapeptide crosslinked tetrapeptide (A2pm->D-ala) tetrapeptide corsslinked tetrapeptide (A2pm->D-ala)) (middle of chain); Two disacharide linked murein units, tetrapeptide corsslinked tetrapeptide (A2pm->D-ala) (middle of chain); Three disacharide linked murein units (tetrapeptide crosslinked tetrapeptide (A2pm->D-ala) & tetrapeptide corsslinked tetrapeptide (A2pm->D-ala)) (middle of chain); Two linked disacharide pentapeptide and tetrapeptide murein units (uncrosslinked, middle of chain); Two linked disacharide tetrapeptide murein units (uncrosslinked, middle of chain); Two linked disacharide tetrapeptide and tripeptide murein units (uncrosslinked, middle of chain); Two linked disacharide pentapeptide and tripeptide murein units (uncrosslinked, middle of chain); Molybdate; Undecaprenyl diphosphate; Methanesulfonate; Nitrite; Nitrate; Undecaprenyl diphosphate galactose-rhamnose-mannose-abequose-acetyl; Octanoate (n-C8:0); Phenylacetic acid; (R)-Pantothenate; Propionate (n-C3:0); Phenylpropanoate; L-Prolinylglycine; Putrescine; Pyridoxamine; Pyruvate; Sulfate; Urate; L-Valine; Raffinose; Ribitol; Spermidine; Urea; D-Ribose; Salmochelin-S4-Fe-III; Salmochelin-S4; Salicin; D-Sorbitol; Sulfur; Sucrose.

Boundary reactions, extracellular space, both ways: Sulfoacetate; Sulfoacetate; Trimethylamine; Trimethylamine N-oxide; Toluene; Thiosulfate; Undecaprenyl phosphate; Xanthine; Xylan (4 backbone units, 1 glcur side chain); Xylotriose; D-Xylose; Xylobiose; L-Xylulose.

Boundary reactions, cytosol, leaves the system: 4-Hydroxy-benzyl alcohol; Bis-molybdopterin guanine dinucleotide; Siroheme.